# Carbapenem biosynthesis - Desulfurobacterium thermolithotrophum
KEGG pathway dte00332
Organism: Desulfurobacterium thermolithotrophum (Prokaryotes > Bacteria > Aquificota > Desulfurobacterium)
Projected from a reference pathway through KEGG orthologs, so not all of it need apply to this organism.
Only part of this genome's gene assignments is listed here.
Class: Metabolism > Biosynthesis of other secondary metabolites

Reactions
L-Glutamate => L-Glutamyl 5-phosphate. ATP + L-Glutamate <=> ADP + L-Glutamyl 5-phosphate (R00239, EC 2.7.2.11). Catalysed by glutamate 5-kinase: Dester_0268.
L-Glutamyl 5-phosphate => L-Glutamate 5-semialdehyde. L-Glutamate 5-semialdehyde + Orthophosphate + NADP+ <=> L-Glutamyl 5-phosphate + NADPH + H+ (R03313, EC 1.2.1.41). Catalysed by glutamate-5-semialdehyde dehydrogenase: Dester_1058.
